Dolichyl-diphosphooligosaccharide biosynthesis

Organism: Oryza longistaminata
Source: Plant Reactome R-OLO-1119573; GO: oligosaccharide biosynthetic process (GO:0009312)

Inferred computationally, by protein orthology, from the curated rice pathway; names of forms and residue numbers follow that pathway's proteins.

Parent pathway: Carbohydrate metabolism

Steps, following the curated links (steps without a link are placed after those that make their inputs):

1. mannosyl-(N-acetylglucosaminyl)2-diphosphodolichol+GDP-D-mannose->(mannosyl)2-(N-acetylglucosaminyl)2-diphosphodolichol+GDP
Equation: mannosyl-(N-acetylglucosaminyl)2-diphosphodolichol + GDP-Man → (mannosyl)2-(N-acetylglucosaminyl)2-diphosphodolichol + GDP
Location: cytosol
Enzyme or catalyst: KN540457.1_FG004, GDP-Man:Man(1)GlcNAc(2)-PP-Dol alpha-1,3-mannosyltransferase activity (EC 2.4.1.132)
Where:
  GDP-Man = GDP-alpha-D-mannose(2-)
Leads to: step 2

2. (mannosyl)2-(N-acetylglucosaminyl)2-diphosphodolichol+GDP-D-mannose->(mannosyl)3-(N-acetylglucosaminyl)2-diphosphodolichol+GDP
Equation: (mannosyl)2-(N-acetylglucosaminyl)2-diphosphodolichol + GDP-Man → (mannosyl)3-(N-acetylglucosaminyl)2-diphosphodolichol + GDP
Location: cytosol
Enzyme or catalyst: KN540457.1_FG004

3. (mannosyl)6-(N-acetylglucosaminyl)2-diphosphodolichol+dolichyl beta-D-mannosyl phosphate->(mannosyl)7-(N-acetylglucosaminyl)2-diphosphodolichol+dolichyl-phosphate
Equation: (mannosyl)6-(N-acetylglucosaminyl)2-diphosphodolichol + dolichyl beta-D-mannosyl phosphate → (mannosyl)7-(N-acetylglucosaminyl)2-diphosphodolichol + dolichyl-phosphate
Location: cytosol
Enzyme or catalyst: KN540457.1_FG004

4. (mannosyl)8-(N-acetylglucosaminyl)2-diphosphodolichol+dolichyl beta-D-mannosyl phosphate->(mannosyl)9-(N-acetylglucosaminyl)2-diphosphodolichol+dolichyl-phosphate
Equation: (mannosyl)8-(N-acetylglucosaminyl)2-diphosphodolichol + dolichyl beta-D-mannosyl phosphate → (mannosyl)9-(N-acetylglucosaminyl)2-diphosphodolichol + dolichyl-phosphate
Location: cytosol
Enzyme or catalyst: KN540457.1_FG004

5. UDP-N-acetylglucosamine--dolichyl-phosphate N-acetylglucosaminephosphotransferase
Equation: dolichyl-phosphate + UDP-GlcNAc → N-acetylglucosaminyl-diphosphodolichol + UMP
Location: cytosol
Enzyme or catalyst: KN538999.1_FG011, UDP-N-acetylglucosamine-dolichyl-phosphate N-acetylglucosaminephosphotransferase activity (EC 2.7.8.15)
Where:
  UDP-GlcNAc = UDP-N-acetyl-alpha-D-glucosamine(2-)
  UMP = uridine 5'-monophosphate(2-)

Genes (2): KN538999.1_FG011, KN540457.1_FG004